A KEGG organism pathway
Organism: Rhodococcus rhodochrous (Prokaryotes > Bacteria > Actinomycetota > Rhodococcus)
Derived from the reference map by orthology, which does not show that the pathway is active here.

[Genes]
4535765_04612: O-glycosyl hydrolase [K01192; EC 3.2.1.25]
pkn1 (4535765_02470): sulfatase modifying factor [K13444; EC 1.8.3.7]

The pathway described above: Lysosome - Rhodococcus rhodochrous
KEGG pathway rrt04142
Class: Cellular Processes > Transport and catabolism
